AGORA2 Edwardsiella tarda EIB202: Tryptophan metabolism
Organism: Edwardsiella tarda EIB202
17 reactions and 25 genes.

- 5-hydroxy-L-tryptophan + H+ → CO2 + Serotonin in the cytosol. 5-Hydroxy-L-Tryptophan Decarboxy-Lyase (EC 4.1.1.28), encoded by ppc [WP_012850278.1] or ETAE_RS16290. MetaNetX MNXR95078.
- 5-hydroxykynurenine + H+ → 5-Hydroxykynurenamine + CO2 in the cytosol. 5-Hydroxykynurenamine Decarboxy-Lyase (EC 4.1.1.28), encoded by ETAE_RS16290 or ppc [WP_012850278.1]. MetaNetX MNXR279.
- 2 Acetyl-CoA ⇌ Acetoacetyl-CoA + CoA in the cytosol. Acetyl Coenzyme A C-Acetyltransferase (EC 2.3.1.9), encoded by (ETAE_RS09865 or ETAE_RS09385) or (ETAE_RS09385 or L1P05_RS10160 [WP_012848954.1] or L1P05_RS09660 [WP_012848852.1] or ETAE_RS09865). Rhea 21039; KEGG R00238; MetaNetX MNXR95194.
- chorismate + L-glutamine → anthranilate + L-glutamate + H+ + Pyruvate in the cytosol. anthranilate synthase (EC 4.1.3.27), encoded by 498217.4.1424_2.peg or 498217.4.1425_1.peg. MetaNetX MNXR32743.
- anthranilate + 5-Phospho-alpha-D-ribose 1-diphosphate → Diphosphate + N-(5-Phospho-D-ribosyl)anthranilate in the cytosol. anthranilate phosphoribosyltransferase (EC 2.4.2.18), encoded by 498217.4.1423_5.peg. MetaNetX MNXR68365.
- N-(5-Phospho-D-ribosyl)anthranilate ⇌ 1-(2-Carboxyphenylamino)-1-deoxy-D-ribulose 5-phosphate in the cytosol. phosphoribosylanthranilate isomerase (EC 5.3.1.24), encoded by 498217.4.1422_9_6.peg. MetaNetX MNXR4422.
- 1-(2-Carboxyphenylamino)-1-deoxy-D-ribulose 5-phosphate + H+ → C-(3-Indolyl)-glycerol 3-phosphate + CO2 + H2O in the cytosol. indole-3-glycerol-phosphate synthase (EC 4.1.1.48), encoded by 498217.4.1422_9_6.peg. MetaNetX MNXR3091.
- C-(3-Indolyl)-glycerol 3-phosphate + L-serine → Glyceraldehyde 3-phosphate + H2O + L-tryptophan in the cytosol. tryptophan synthase (indoleglycerol phosphate) (EC 4.2.1.20), encoded by 498217.4.1420_10.peg or 498217.4.1421_11.peg. MetaNetX MNXR7565.
- C-(3-Indolyl)-glycerol 3-phosphate ⇌ Glyceraldehyde 3-phosphate + Indole in the cytosol. (1S,2R)-1-C-(indol-3-yl)glycerol 3-phosphate (EC 4.2.1.20), encoded by (ETAE_RS07210 and ETAE_RS07205) or (ETAE_RS00720 or hemB [WP_012847034.1]). MetaNetX MNXR9546.
- Indole + L-serine → H2O + L-tryptophan in the cytosol. tryptophan synthase (indole) (EC 4.2.1.122, 4.2.1.20), encoded by (ETAE_RS07205 and ETAE_RS07210) or (hemB [WP_012847034.1] or ETAE_RS00720).
- H+ + L-tryptophan → CO2 + Tryptamine in the cytosol. L-Tryptophan Decarboxy-Lyase (EC 4.1.1.28), encoded by ETAE_RS16290 or ppc [WP_012850278.1]. Rhea 30342; KEGG R00685; MetaNetX MNXR101250.
- H2O + L-tryptophan → Indole + Ammonium + Pyruvate in the cytosol. Tryptophanase (L-tryptophan) irreversible, no gene assigned.
- chorismate + Ammonium → anthranilate + H2O + H+ + Pyruvate in the cytosol. anthranilate synthase 2 (EC 4.1.3.27), encoded by ETAE_RS07230 and ETAE_RS07225. MetaNetX MNXR81688.
- 5-(beta-Formylethyl)-4,6-dihydroxypicolinate + H2O + NADP+ ⇌ 5-(beta-Carboxyethyl)-4,6-dihydroxypicolinate + 2 H+ + NADPH in the cytosol. 5-(2-Formylethyl)-4,6-dihydroxypicolinate: NADP+ Oxidoreductase, encoded by L1P05_RS11525 [WP_012849245.1] or asd [WP_012850141.1] or ETAE_RS15620.
- 5-(beta-Formylethyl)-4,6-dihydroxypicolinate + H2O + NAD+ ⇌ 5-(beta-Carboxyethyl)-4,6-dihydroxypicolinate + 2 H+ + NADH in the cytosol. 5-(2-Formylethyl)-4,6-dihydroxypicolinate: NAD+ Oxidoreductase, encoded by ETAE_RS15620 or asd [WP_012850141.1] or L1P05_RS11525 [WP_012849245.1].
- 2 3-hydroxyanthranilate + 4 O2 → Cinnavalininate + 2 Hydrogen peroxide + 4 H+ + 2 superoxide in the cytosol. Catalase (EC 1.11.1.6), encoded by L1P05_RS06685 [WP_012848224.1] or ETAE_RS06450 or ETAE_RS04240. KEGG R02670.
- cis,cis-2-amino-3-(3-oxoprop-1-enyl)but-2-enedioate + H+ → 2-aminomuconate 6-semialdehyde(1-) + CO2 in the cytosol. Picolinic Acid Decarboxylase (EC 4.1.1.45), encoded by pckA [WP_012850077.1]. Rhea 16560; KEGG R04323; MetaNetX MNXR102410.